Organism: Corallococcus exiguus. Proteins placed by automatic annotation (unreviewed entries).

Sub-pathway: acetyl-CoA from acetate
Step 1 of 2: acetate kinase (EC 2.7.2.1). Genes: ackA (GTZ93_37810, A0A7X4YHV6)
  acetate + ATP = acetyl phosphate + ADP [RHEA:11352]

Pathway: acetyl-CoA biosynthesis (metabolic intermediate biosynthesis) in Corallococcus exiguus.
